# Phenylalanine metabolism - Fluviicola taffensis
KEGG pathway fte00360
Organism: Fluviicola taffensis (Prokaryotes > Bacteria > Bacteroidota > Fluviicola)
Projected from a reference pathway through KEGG orthologs, so not all of it need apply to this organism.
Class: Metabolism > Amino acid metabolism

[Phenylacetate degradation, phenylaxetate => acetyl-CoA/succinyl-CoA (module M00878, partly present)]
1. Phenylacetic acid => Phenylacetyl-CoA. ATP + Phenylacetic acid + CoA <=> AMP + Diphosphate + Phenylacetyl-CoA (R02539, EC 6.2.1.30). Catalysed by phenylacetate-CoA ligase: Fluta_1423.
2. Phenylacetyl-CoA => 2-(1,2-Epoxy-1,2-dihydrophenyl)acetyl-CoA. Phenylacetyl-CoA + Oxygen + NADPH + H+ <=> 2-(1,2-Epoxy-1,2-dihydrophenyl)acetyl-CoA + H2O + NADP+ (R09838, EC 1.14.13.149). Catalysed by ring-1,2-phenylacetyl-CoA epoxidase subunit PaaA: Fluta_2404; ring-1,2-phenylacetyl-CoA epoxidase subunit PaaB: Fluta_2403; ring-1,2-phenylacetyl-CoA epoxidase subunit PaaC: Fluta_2402; ring-1,2-phenylacetyl-CoA epoxidase subunit PaaD: Fluta_2401; ring-1,2-phenylacetyl-CoA epoxidase subunit PaaE: Fluta_2393, Fluta_2394.
3. 2-(1,2-Epoxy-1,2-dihydrophenyl)acetyl-CoA <=> 2-Oxepin-2(3H)-ylideneacetyl-CoA (R09837, EC 5.3.3.18). Catalysed by 2-(1,2-epoxy-1,2-dihydrophenyl)acetyl-CoA isomerase: Fluta_2489.
4. 2-Oxepin-2(3H)-ylideneacetyl-CoA => 3-Oxo-5,6-dehydrosuberyl-CoA semialdehyde. 2-Oxepin-2(3H)-ylideneacetyl-CoA + H2O <=> 3-Oxo-5,6-dehydrosuberyl-CoA semialdehyde (R09836, EC 3.3.2.12). Catalysed by oxepin-CoA hydrolase / 3-oxo-5,6-dehydrosuberyl-CoA semialdehyde dehydrogenase: Fluta_1105.
5. 3-Oxo-5,6-dehydrosuberyl-CoA semialdehyde => 3-Oxo-5,6-dehydrosuberyl-CoA. 3-Oxo-5,6-dehydrosuberyl-CoA semialdehyde + NADP+ + H2O <=> 3-Oxo-5,6-dehydrosuberyl-CoA + NADPH + H+ (R09820, EC 1.2.1.91). Catalysed by oxepin-CoA hydrolase / 3-oxo-5,6-dehydrosuberyl-CoA semialdehyde dehydrogenase: Fluta_1105.
6. 3-Oxo-5,6-dehydrosuberyl-CoA => 5-Carboxy-2-pentenoyl-CoA. 3-Oxo-5,6-dehydrosuberyl-CoA + CoA <=> 5-Carboxy-2-pentenoyl-CoA + Acetyl-CoA (R09839, EC 2.3.1.223). Catalysed by 2-(1,2-epoxy-1,2-dihydrophenyl)acetyl-CoA isomerase: Fluta_2489.
7. 5-Carboxy-2-pentenoyl-CoA => (3S)-3-Hydroxyadipyl-CoA. Reaction R06942. No gene is listed for this step.
8. (3S)-3-Hydroxyadipyl-CoA => 3-Oxoadipyl-CoA. (3S)-3-Hydroxyadipyl-CoA + NAD+ <=> 3-Oxoadipyl-CoA + NADH + H+ (R06941, EC 1.1.1.157). Catalysed by 3-hydroxybutyryl-CoA dehydrogenase: Fluta_2490, Fluta_2801.
9. 3-Oxoadipyl-CoA => Succinyl-CoA. Reaction R00829. No gene is listed for this step.

[Further reactions]
* Phenylacetyl-CoA => Phenylacetic acid. Phenylacetyl-CoA + H2O <=> Phenylacetic acid + CoA (R09840, EC 3.1.2.-). Catalysed by acyl-CoA thioesterase: Fluta_2450.
* Phenylpyruvate <=> L-Phenylalanine. L-Phenylalanine + 2-Oxoglutarate <=> Phenylpyruvate + L-Glutamate (R00694, EC 2.6.1.1). Catalysed by aspartate aminotransferase: Fluta_0625, Fluta_2362, Fluta_3931.
* Phenylpyruvate => 2-Hydroxyphenylacetate. Phenylpyruvate + Oxygen <=> 2-Hydroxyphenylacetate + CO2 (R01372, EC 1.13.11.27). Catalysed by 4-hydroxyphenylpyruvate dioxygenase: Fluta_1977.
